Organism: Anseranas semipalmata. Proteins placed by automatic annotation (unreviewed entries).

Sub-pathway: FAD from FMN
Step 1 of 1: FAD synthase (EC 2.7.7.2). Genes: Flad1 (ANSSEM_R04451, A0A7K9UW31)
  FMN + ATP + H(+) = FAD + diphosphate [RHEA:17237]

Pathway: FAD biosynthesis (cofactor biosynthesis) in Anseranas semipalmata.
